XMP biosynthesis via de novo pathway in Frankia casuarinae

Class: Purine metabolism. Proteins placed by automatic annotation (unreviewed entries).

Sub-pathway: XMP from IMP
Step 1 of 1: IMP dehydrogenase (EC 1.1.1.205). Genes: guaB (Francci3_0636, Q2JFC2)
  IMP + NAD(+) + H2O = XMP + NADH + H(+) [RHEA:11708]
